A KEGG organism pathway
Organism: Acaryochloris sp. 'Moss Beach' (Prokaryotes > Bacteria > Cyanobacteriota > Acaryochloris)
The steps and any description are KEGG's general ones. This genome's genes are matched to them by orthology.

Reaction sequence 1:
1. D-Glucose 1-phosphate => dTDP-glucose. dTTP + D-Glucose 1-phosphate <=> Diphosphate + dTDP-glucose (R02328, EC 2.7.7.24). Catalysed by glucose-1-phosphate thymidylyltransferase: rfbA (HRE53_01165).
2. dTDP-glucose => dTDP-4-oxo-6-deoxy-D-glucose. dTDP-glucose <=> dTDP-4-oxo-6-deoxy-D-glucose + H2O (R06513, EC 4.2.1.46). Catalysed by dTDP-glucose 4,6-dehydratase: rfbB (HRE53_01170).
3. dTDP-4-oxo-6-deoxy-D-glucose <=> dTDP-4-dehydro-beta-L-rhamnose (R06514, EC 5.1.3.13). Catalysed by dTDP-4-dehydrorhamnose 3,5-epimerase: rfbC (HRE53_08630), rfbC (HRE53_01160).
4. dTDP-4-dehydro-beta-L-rhamnose => dTDP-L-rhamnose. dTDP-L-rhamnose + NADP+ <=> dTDP-4-dehydro-beta-L-rhamnose + NADPH + H+ (R02777, EC 1.1.1.133). Catalysed by dTDP-4-dehydrorhamnose reductase: HRE53_19720, rfbD (HRE53_02745).

Further reactions:
* D-Glucose 1-phosphate <=> D-Glucose 6-phosphate (R08639, EC 5.4.2.2). Catalysed by phosphoglucomutase: HRE53_22290.
* D-Glucose 6-phosphate <=> 1D-myo-Inositol 3-phosphate (R07324, EC 5.5.1.4). Catalysed by myo-inositol-1-phosphate synthase: HRE53_00475.
* 1D-myo-Inositol 3-phosphate => myo-Inositol. 1D-myo-Inositol 3-phosphate + H2O <=> myo-Inositol + Orthophosphate (R01187, EC 3.1.3.25). Catalysed by myo-inositol-1(or 4)-monophosphatase: HRE53_16435, HRE53_23280.
* D-Glucose => D-Glucose 6-phosphate. ATP + D-Glucose <=> ADP + D-Glucose 6-phosphate (R00299, EC 2.7.1.2). Catalysed by glucokinase: HRE53_00490; glucokinase: HRE53_11605.

Compounds on the reference map, across all species:
D-Glucose; D-Glucose 6-phosphate; D-Glucose 1-phosphate; myo-Inositol; Streptomycin; dTDP-4-dehydro-beta-L-rhamnose; 2,4,6/3,5-Pentahydroxycyclohexanone; dTDP-glucose; Streptidine 6-phosphate; Streptomycin 6-phosphate; 1-Amino-1-deoxy-scyllo-inositol; Dihydrostreptomycin 6-phosphate; 1-Amino-1-deoxy-scyllo-inositol 4-phosphate; 1-Guanidino-1-deoxy-scyllo-inositol 4-phosphate; 1D-1-Guanidino-3-amino-1,3-dideoxy-scyllo-inositol; dTDP-L-rhamnose; dTDP-L-dihydrostreptose; 1D-myo-Inositol 3-phosphate; 1-Guanidino-1-deoxy-scyllo-inositol; 1D-1-Guanidino-1-deoxy-3-dehydro-scyllo-inositol; O-(1->4)-alpha-L-Dihydrostreptosyl-streptidine 6-phosphate; NDP-N-methyl-L-glucosamine; N1-Amidinostreptamine 6-phosphate; dTDP-4-oxo-6-deoxy-D-glucose

The pathway described above: Streptomycin biosynthesis - Acaryochloris sp. 'Moss Beach'
KEGG pathway acam00521
Class: Metabolism > Biosynthesis of other secondary metabolites

Streptomycin is an aminocyclitol-aminoglycoside antibiotic produced by Streptomyces griseus. Streptomycin consists of aminocyclitol (streptidine), 6-deoxyhexose (streptose), and N-methyl-L-glucosamine moieties, which are formed by independent biosynthetic pathways. All of the moieties are derived from D-glucose. The streptidine moiety is synthesized via myo-inositol, which is then oxidized at C-1 and transaminated to give scyllo-inosamine. After phosphorylation, the compound is transamidinated by arginine. The same procedure is repeated at the C-3 position. The streptose moiety is made from D-glucose via a dTDP-glucose pathway. The exact biosynthetic route for the N-methyl-L-glucosamine moiety is unknown, though the biosynthetic gene cluster have been proposed.

Modules complete in this genome:
* dTDP-L-Rha biosynthesis, Glc-1P => dTDP-L-Rha (M00793)

Related pathways:
* Polyketide sugar unit biosynthesis
